# Solute transport > carrier-mediated transport > DMT superfamily > NST-TPT group

Organism: Setaria viridis
Source: MapMan bin assignment (PLAZA 5.0)

Solute transport > carrier-mediated transport > DMT superfamily > NST-TPT group > phosphometabolite transporter (TPT/PPT/GPT/XPT) (8):
- LOC117856401 (triose phosphate/phosphate translocator, chloroplastic)
- LOC117841935 (phosphoenolpyruvate/phosphate translocator 1, chloroplastic)
- LOC117846985 (triose phosphate/phosphate translocator, chloroplastic)
- LOC117844534 (glucose-6-phosphate/phosphate translocator 2, chloroplastic)
- LOC117846917 (phosphoenolpyruvate/phosphate translocator 3, chloroplastic)
- LOC117860571 (glucose-6-phosphate/phosphate translocator 2, chloroplastic)
- LOC117857424 (phosphoenolpyruvate/phosphate translocator 3, chloroplastic)
- LOC117860118 (phosphoenolpyruvate/phosphate translocator 2, chloroplastic)

Solute transport > carrier-mediated transport > DMT superfamily > NST-TPT group > nucleotide sugar transporter (UAfT) (6):
LOC117833150 LOC117837198 LOC117850109 LOC117858115 LOC117860872 LOC117865071

Solute transport > carrier-mediated transport > DMT superfamily > NST-TPT group > nucleotide sugar transporter (UUAT) (4):
- LOC117834693 (probable sugar phosphate/phosphate translocator At3g11320)
- LOC117836773 (probable sugar phosphate/phosphate translocator At3g11320)
- LOC117842943 (probable sugar phosphate/phosphate translocator At3g11320)
- LOC117849783 (probable sugar phosphate/phosphate translocator At3g11320)

Solute transport > carrier-mediated transport > DMT superfamily > NST-TPT group > phosphometabolite transporter (KVAG) (2):
LOC117859565, LOC117849814

Solute transport > carrier-mediated transport > DMT superfamily > NST-TPT group > nucleotide sugar transporter (URGT/UXT) (11):
LOC117838568, LOC117838638, LOC117843842, LOC117848707, LOC117855902, LOC117861767, LOC117863434, LOC117864086, LOC117864778, LOC117865067, LOC117867115

Solute transport > carrier-mediated transport > DMT superfamily > NST-TPT group > nucleotide sugar transporter (GONST1/2/3/4) (5):
LOC117860586, LOC117846433, LOC117836018, LOC117860260, LOC117838291

Solute transport > carrier-mediated transport > DMT superfamily > NST-TPT group > nucleotide sugar transporter (UTR1/5) (3):
LOC117837042, LOC117850995, LOC117854001

Solute transport > carrier-mediated transport > DMT superfamily > NST-TPT group > nucleotide sugar transporter (UTR6) (3):
- LOC117857417 (CMP-sialic acid transporter 3)
- LOC117864182 (CMP-sialic acid transporter 4)
- LOC117864855 (CMP-sialic acid transporter 5)

Solute transport > carrier-mediated transport > DMT superfamily > NST-TPT group > nucleotide sugar transporter (CSTLP) (4):
LOC117844844, LOC117850561, LOC117853872, LOC117860530

Solute transport > carrier-mediated transport > DMT superfamily > NST-TPT group > nucleotide sugar transporter (UTR7) (2):
- LOC117851404 (UDP-galactose/UDP-glucose transporter 7)
- LOC117861748 (UDP-N-acetylglucosamine transporter UGNT1)

Solute transport > carrier-mediated transport > DMT superfamily > NST-TPT group > nucleotide sugar transporter (ROCK) (1):
- LOC117858571 (UDP-N-acetylglucosamine transporter ROCK1)

Identifier: 24.2.1.1
Parent bin: Solute transport > carrier-mediated transport > DMT superfamily
Child terms with annotated genes: Solute transport > carrier-mediated transport > DMT superfamily > NST-TPT group > phosphometabolite transporter (TPT/PPT/GPT/XPT) (8); Solute transport > carrier-mediated transport > DMT superfamily > NST-TPT group > nucleotide sugar transporter (UAfT) (6); Solute transport > carrier-mediated transport > DMT superfamily > NST-TPT group > nucleotide sugar transporter (UUAT) (4); Solute transport > carrier-mediated transport > DMT superfamily > NST-TPT group > phosphometabolite transporter (KVAG) (2); Solute transport > carrier-mediated transport > DMT superfamily > NST-TPT group > nucleotide sugar transporter (URGT/UXT) (11); Solute transport > carrier-mediated transport > DMT superfamily > NST-TPT group > nucleotide sugar transporter (GONST1/2/3/4) (5); Solute transport > carrier-mediated transport > DMT superfamily > NST-TPT group > nucleotide sugar transporter (UTR1/5) (3); Solute transport > carrier-mediated transport > DMT superfamily > NST-TPT group > nucleotide sugar transporter (UTR6) (3); Solute transport > carrier-mediated transport > DMT superfamily > NST-TPT group > nucleotide sugar transporter (CSTLP) (4); Solute transport > carrier-mediated transport > DMT superfamily > NST-TPT group > nucleotide sugar transporter (UTR7) (2); Solute transport > carrier-mediated transport > DMT superfamily > NST-TPT group > nucleotide sugar transporter (ROCK) (1)
